Amino acid metabolism > degradation > branched-chain amino acid > acyl-CoA dehydrogenase oxidation > ETF electron transfer flavoprotein heterodimer > subunit beta
Cucumis sativus L., MapMan bin assignment (PLAZA 5.0)

Identifier: 4.2.7.8.1.2
Parent bin: Amino acid metabolism > degradation > branched-chain amino acid > acyl-CoA dehydrogenase oxidation > ETF electron transfer flavoprotein heterodimer

Genes assigned to this bin (1):
- CsaV3_3G012200
